Pathogenic Escherichia coli infection - Odobenus rosmarus divergens (Pacific walrus)
KEGG pathway oro05130
Organism: Odobenus rosmarus divergens (Pacific walrus) (Eukaryotes > Animals > Mammals > Carnivora)
Derived from the reference map by orthology, which does not show that the pathway is active here.
Class: Human Diseases > Infectious disease: bacterial

Enteropathogenic E. coli (EPEC) and enterohemorrhagic E. coli (EHEC) are closely related pathogenic strains of Escherichia coli. The hallmark of EPEC/EHEC infections is induction of attaching and effacing (A/E) lesions that damage intestinal epithelial cells. The capacity to form A/E lesions is encoded mainly by the locus of enterocyte effacement (LEE) pathogenicity island. Tir, Map, EspF, EspG are known LEE-encoded effector proteins secreted via the type III secretion system, which is also LEE-encoded, into the host cell. EPEC and EHEC Tir's link the extracellular bacterium to the cell cytoskeleton. Map and EspF are involved in mitochondrion membrane permeabilization. EspG interacts with tubulins and stimulates microtubule destabilization. LEE-encoded adhesin or intimin (Eae) is exported via the general secretory pathway to the periplasm, where it is inserted into the outer membrane. In addition to Tir, two potential host cell-carried intimin receptors, beta1 integrin (ITGB1) and nucleolin (NCL), have so far been identified. The distinguishing feature of EHEC is the elaboration of Shiga-like toxin (Stx). Stx cleaves ribosomal RNA, thereby disrupting protein synthesis and killing the intoxicated epithelial or endothelial cells.

Interactions and regulation (reference wiring, genes placed by orthology):
Key: -> activation, -| inhibition, => induced expression, =| repressed expression, --- binding, -+- dissociation, ..> indirect effect, -/- lost interaction, ... state change.
RAC1/101366544 [RAC1] -> the complex of WASF1/WASF2/WASF3 + ABI1 + NCKAP1/NCKAP1L + CYFIP2/CYFIP1 + BRK1
CYTH1 group (CYTH1, CYTH2, CYTH3, CYTH4) -> ARF6
ARF6 -> ARF1/101365856 [ARF1_2]/101373860 [ARF1_2]
ARF1/101365856 [ARF1_2]/101373860 [ARF1_2] -> the complex of WASF1/WASF2/WASF3 + ABI1 + NCKAP1/NCKAP1L + CYFIP2/CYFIP1 + BRK1
ARHGEF1 -> RHOA; CDC42
CDC42 -> ACTB (indirect effect)
RHOA -> ACTB (indirect effect)
WASF1/WASF2/WASF3 -> ACTR2 group (ACTR2, ACTR3B, ACTR3, ARPC5L, ARPC5, ARPC4, ARPC3, ARPC1B, ARPC1A, ARPC2, 101366585 [ARPC5], 101365594 [ARPC3])
ACTR2 group -> ACTB
MYO1G group (MYO1G, MYO1D, MYO1H, MYO1A, MYO1F, MYO1B, MYO1E, MYO1C, MYO5C, MYO5A, MYO5B, MYO6, MYO10, MYH14, MYH9, MYH11, MYH10) --- ACTB
RAC1/101366544 [RAC1] -> WASF2
WASF2 -> ACTR2 group
F2 -> LPAR1 group (LPAR1, LPAR2, LPAR4, LPAR5, F2R)
LPAR1 group -> GNA12/GNA13
GNA12/GNA13 -> ARHGEF1/ARHGEF11/ARHGEF12
ARHGEF1/ARHGEF11/ARHGEF12 -> RHOA
RHOA -> ROCK1/ROCK2
1-Acyl-sn-glycerol 3-phosphate -> LPAR1 group
NHERF1 -> EZR
EZR -> RHOA (indirect effect)
TUBA8 group (TUBA8, TUBAL3, TUBA4A, 101366680 [TUBA], 101367064 [TUBA], 101367253 [TUBA], 101367544 [TUBA], 101367842 [TUBA], 101371240 [TUBA], 101380811 [TUBA]) -| ARHGEF2
ARHGEF2 -> RHOA
CDC42 -> WASL
WASL -> ACTR2 group
TUBB group (TUBB, TUBB1, TUBB4B, TUBB6, TUBB4A, TUBB2B, 101362359 [TUBB], 101378226 [TUBB], 101380807 [TUBB], 101381892 [TUBB]) -| ARHGEF2
IL1B -> IL1R1
IL1R1 -> the complex of MYD88 + TIRAP
PTPN6/PTPN11/101374328 [PTPN11] -| TRAF6
TRAF6 -> the complex of TAB1/TAB2/TAB3 + MAP3K7
the complex of TAB1/TAB2/TAB3 + MAP3K7 -> the complex of IKBKB + CHUK + IKBKG (phosphorylation)
the complex of TAB1/TAB2/TAB3 + MAP3K7 -> MAPK1/MAPK3; MAPK10/MAPK8/MAPK9; MAPK13 group (MAPK13, MAPK14, MAPK11, MAPK12) (indirect effect)
the complex of IKBKB + CHUK + IKBKG phosphorylates NFKBIA/NFKBIB
NFKBIA/NFKBIB -+- the complex of RELA + NFKB1
the complex of RELA + NFKB1 => TNF; IL1B; IL6; CXCL8
MAPK10/MAPK8/MAPK9 -> FOS/JUN (phosphorylation)
FOS/JUN => TNF; IL1B; IL6; CXCL8
MAPK1/MAPK3 -> FOS/JUN (phosphorylation)
MAPK13 group -> FOS/JUN (phosphorylation)
NCK1/NCK2 -> WIPF1/WIPF2
WIPF1/WIPF2 -> WASL
Lipopolysaccharide -> TLR4
TLR4 -> the complex of MYD88 + TIRAP
TLR5 -> MYD88
MYD88 -> IRAK1/IRAK4
IRAK1/IRAK4 -> TRAF6
RPS3/101386301 [RP-S3e] -> RELA
TNF -> TNFRSF1A
TNFRSF1A -> TRADD; the complex of FADD + TRADD
TRADD -> TRAF2
TRAF2 -> RIPK1
RIPK1 -> the complex of TAB1/TAB2/TAB3 + MAP3K7
the complex of FADD + TRADD -> CASP8
CASP8 -> CASP3; CASP7
GAPDH group (GAPDH, 101363102 [GAPDH], 101366299 [GAPDH], 101366853 [GAPDH], 101372056 [GAPDH], 101380793 [GAPDH], 101382994 [GAPDH], 101385013 [GAPDH]) -> TRAF2
FASLG -> FAS
FAS -> FADD
FADD -> CASP8
TMBIM6 -| BAK1; BAX
BAX -> 101386882 [CYC]/101386944 [CYC] (indirect effect)
101386882 [CYC]/101386944 [CYC] -> CASP9
CASP9 -> CASP3; CASP7
BAK1 -> 101386882 [CYC]/101386944 [CYC] (indirect effect)
ABCF2 -| CASP9 (indirect effect)
NLRP3 -> 101381638 [PYCARD]
Lipopolysaccharide -> 101382016 [CASP4]

Genes:
101363102: glyceraldehyde-3-phosphate dehydrogenase-like [K00134; EC 1.2.1.12]
GAPDH (101364556): glyceraldehyde-3-phosphate dehydrogenase [K00134; EC 1.2.1.12]
101366299: glyceraldehyde-3-phosphate dehydrogenase-like [K00134; EC 1.2.1.12]
101366853: glyceraldehyde-3-phosphate dehydrogenase-like [K00134; EC 1.2.1.12]
101372056: glyceraldehyde-3-phosphate dehydrogenase-like [K00134; EC 1.2.1.12]
101380793: glyceraldehyde-3-phosphate dehydrogenase-like [K00134; EC 1.2.1.12]
101382994: glyceraldehyde-3-phosphate dehydrogenase-like [K00134; EC 1.2.1.12]
101385013: glyceraldehyde-3-phosphate dehydrogenase-like [K00134; EC 1.2.1.12]
F2 (101381460): prothrombin [K01313; EC 3.4.21.5]
BAX (101371652): apoptosis regulator BAX isoform X1 [K02159]
CASP3 (101371336): caspase-3 isoform X2 [K02187; EC 3.4.22.56]
FADD (101385048): FAS-associated death domain protein [K02373]
NFKB1 (101371488): nuclear factor NF-kappa-B p105 subunit isoform X1 [K02580]
NFKBIB (101386560): NF-kappa-B inhibitor beta isoform X2 [K02581]
RIPK1 (101363053): receptor-interacting serine/threonine-protein kinase 1 [K02861; EC 2.7.11.1]
RPS3 (101383140): small subunit ribosomal protein S3e [K02985]
101386301: small subunit ribosomal protein S3e [K02985]
TNF (101368209): tumor necrosis factor [K03156]
TNFRSF1A (101386839): tumor necrosis factor receptor superfamily member 1A [K03158]
TRADD (101368290): tumor necrosis factor receptor type 1-associated DEATH domain protein isoform X2 [K03171]
TRAF2 (101371938): TNF receptor-associated factor 2 [K03173; EC 2.3.2.27]
TRAF6 (101362953): TNF receptor-associated factor 6 [K03175; EC 2.3.2.27]
F2R (101364644): proteinase-activated receptor 1 [K03914]
LPAR4 (101363180): lysophosphatidic acid receptor 4 [K04275]
LPAR1 (101371767): lysophosphatidic acid receptor 1 isoform X1 [K04289]
LPAR2 (101363634): lysophosphatidic acid receptor 2 [K04291]
GNA12 (101371250): guanine nucleotide-binding protein subunit alpha-12 isoform X1 [K04346]
MAPK1 (101372573): mitogen-activated protein kinase 1 isoform X1 [K04371; EC 2.7.11.24]
MAPK3 (101382213): mitogen-activated protein kinase 3 isoform X1 [K04371; EC 2.7.11.24]
FOS (101366773): proto-oncogene c-Fos isoform X1 [K04379]
IL1R1 (101381751): interleukin-1 receptor type 1 [K04386]
FASLG (101381319): tumor necrosis factor ligand superfamily member 6 isoform X1 [K04389]
FAS (101369551): tumor necrosis factor receptor superfamily member 6 [K04390]
101366544: LOW QUALITY PROTEIN: ras-related C3 botulinum toxin substrate 1-like [K04392]
RAC1 (101378519): ras-related C3 botulinum toxin substrate 1 isoform X1 [K04392]
CDC42 (101364638): cell division control protein 42 homolog isoform X1 [K04393]
101382016: caspase-13-like [K04394; EC 3.4.22.57, 3.4.22.64]
CASP7 (101363955): caspase-7 isoform X1 [K04397; EC 3.4.22.60]
CASP8 (101365855): caspase-8 isoform X1 [K04398; EC 3.4.22.61]
CASP9 (101362812): caspase-9 isoform X1 [K04399; EC 3.4.22.62]
TAB1 (101369401): TGF-beta-activated kinase 1 and MAP3K7-binding protein 1 [K04403]
TAB2 (101369627): TGF-beta-activated kinase 1 and MAP3K7-binding protein 2 [K04404]
PAK1 (101365642): serine/threonine-protein kinase PAK 1 [K04409; EC 2.7.11.1]
PAK2 (101369067): serine/threonine-protein kinase PAK 2 [K04410; EC 2.7.11.1]
MAP3K7 (101376824): mitogen-activated protein kinase kinase kinase 7 isoform X1 [K04427; EC 2.7.11.25]
MAPK10 (101367488): mitogen-activated protein kinase 10 isoform X1 [K04440; EC 2.7.11.24]
MAPK8 (101374143): mitogen-activated protein kinase 8 isoform X3 [K04440; EC 2.7.11.24]
MAPK9 (101376185): mitogen-activated protein kinase 9 isoform X2 [K04440; EC 2.7.11.24]
MAPK13 (101377143): mitogen-activated protein kinase 13 isoform X1 [K04441; EC 2.7.11.24]
MAPK14 (101377430): mitogen-activated protein kinase 14 isoform X1 [K04441; EC 2.7.11.24]
MAPK11 (101382259): mitogen-activated protein kinase 11 isoform X1 [K04441; EC 2.7.11.24]
MAPK12 (101382558): mitogen-activated protein kinase 12 [K04441; EC 2.7.11.24]
JUN (101368207): transcription factor AP-1 isoform X1 [K04448]
CHUK (101364103): inhibitor of nuclear factor kappa-B kinase subunit alpha [K04467; EC 2.7.11.10]
RHOA (101383468): transforming protein RhoA isoform X1 [K04513]
ROCK1 (101386230): rho-associated protein kinase 1 isoform X2 [K04514; EC 2.7.11.39]
IL1B (101383005): interleukin-1 beta [K04519]
GNA13 (101386508): guanine nucleotide-binding protein subunit alpha-13 isoform X1 [K04639]
TNFSF10 (101371152): tumor necrosis factor ligand superfamily member 10 [K04721]
MYD88 (101363951): myeloid differentiation primary response protein MyD88 isoform X1 [K04729]
IRAK1 (101382179): interleukin-1 receptor-associated kinase 1 isoform X1 [K04730; EC 2.7.11.1]
IRAK4 (101380365): interleukin-1 receptor-associated kinase 4 isoform X1 [K04733; EC 2.7.11.1]
NFKBIA (101384149): NF-kappa-B inhibitor alpha [K04734]
RELA (101381225): transcription factor p65 [K04735]
TIRAP (101375779): toll/interleukin-1 receptor domain-containing adapter protein [K05403]
IL6 (101377851): interleukin-6 isoform X1 [K05405]
IL18 (101368106): interleukin-18 isoform X1 [K05482]
BAIAP2 (101384063): brain-specific angiogenesis inhibitor 1-associated protein 2 isoform X1 [K05627]
ACTB (101375328): actin, cytoplasmic 1 isoform X2 [K05692]
PTPN6 (101374850): tyrosine-protein phosphatase non-receptor type 6 [K05697; EC 3.1.3.48]
TJP1 (101378687): tight junction protein ZO-1 isoform X2 [K05701]
FYN (101362244): tyrosine-protein kinase Fyn isoform X1 [K05703; EC 2.7.10.2]
SRC (101368668): proto-oncogene tyrosine-protein kinase Src [K05704; EC 2.7.10.2]
ITGB1 (101385291): integrin beta-1 isoform X1 [K05719]
PAK3 (101367940): serine/threonine-protein kinase PAK 3 isoform X1 [K05733; EC 2.7.11.1]
WASF2 (101367711): wiskott-Aldrich syndrome protein family member 2 [K05748]
CYFIP2 (101377611): cytoplasmic FMR1-interacting protein 2 isoform X1 [K05749]
CYFIP1 (101380510): cytoplasmic FMR1-interacting protein 1 isoform X1 [K05749]
NCKAP1 (101366531): NCK-associated protein 1 [K05750]
NCKAP1L (101379443): NCK-associated protein 1 [K05750]
BRK1 (101370653): chromosome 3 open reading frame 10 [K05752]
WASF1 (101381480): wiskott-Aldrich syndrome protein family member 1 isoform X1 [K05753]
101366585: LOW QUALITY PROTEIN: actin-related protein 2/3 complex subunit 5-like protein [K05754]
ARPC5L (101371741): LOW QUALITY PROTEIN: actin-related protein 2/3 complex subunit 5-like protein [K05754]
ARPC5 (101386265): actin-related protein 2/3 complex subunit 5 isoform X2 [K05754]
ARPC4 (105757069): actin-related protein 2/3 complex subunit 4 isoform X1 [K05755]
ARPC3 (101364561): actin-related protein 2/3 complex subunit 3 [K05756]
101365594: actin-related protein 2/3 complex subunit 3-like [K05756]
ARPC1B (101371053): actin-related protein 2/3 complex subunit 1B [K05757]
ARPC1A (101385551): actin-related protein 2/3 complex subunit 1A isoform X1 [K05757]
ARPC2 (101369225): actin-related protein 2/3 complex subunit 2 [K05758]
WASF3 (101384867): wiskott-Aldrich syndrome protein family member 3 [K06083]
CLDN5 (101362409): LOW QUALITY PROTEIN: claudin-5 [K06087]
CLDN14 (101362824): claudin-14 [K06087]
CLDN2 (101363394): claudin-2 [K06087]
CLDN25 (101363782): putative claudin-25 [K06087]
CLDN18 (101365664): claudin-18 isoform X1 [K06087]
CLDN11 (101365853): claudin-11 [K06087]
CLDN19 (101366697): claudin-19 [K06087]
CLDN8 (101368843): claudin-8 [K06087]
CLDN17 (101369147): claudin-17 [K06087]
CLDN24 (101369392): putative claudin-24 [K06087]
101371803: claudin-6-like [K06087]
CLDN3 (101372272): claudin-3 [K06087]
CLDN4 (101372563): claudin-4 [K06087]
CLDN16 (101373119): claudin-16 [K06087]
CLDN1 (101373403): claudin-1 [K06087]
CLDN20 (101373623): claudin-20 [K06087]
CLDN7 (101373801): claudin-7 [K06087]
CLDN10 (101379450): claudin-10 isoform X1 [K06087]
CLDN23 (101379476): claudin-23 [K06087]
CLDN9 (101381666): claudin-9 [K06087]
CLDN6 (101381944): claudin-6 [K06087]
101382469: claudin-9-like [K06087]
CLDN15 (101383859): claudin-15 [K06087]
CLDN12 (101384379): claudin-12 [K06087]
105757464: claudin-9-like [K06087]
OCLN (101378274): occludin isoform X1 [K06088]
HCLS1 (101364041): hematopoietic lineage cell-specific protein [K06106]
CTTN (101369175): src substrate cortactin [K06106]
ABCF2 (101386309): ATP-binding cassette sub-family F member 2 [K06185]
ABL1 (101370651): tyrosine-protein kinase ABL1 isoform X1 [K06619; EC 2.7.10.2]
101370467: immunoglobulin heavy chain [K06856]
IKBKB (101375346): inhibitor of nuclear factor kappa-B kinase subunit beta isoform X1 [K07209; EC 2.7.11.10]
IKBKG (101384959): NF-kappa-B essential modulator isoform X2 [K07210]
PTPN11 (101368461): tyrosine-protein phosphatase non-receptor type 11 [K07293; EC 3.1.3.48]
101374328: tyrosine-protein phosphatase non-receptor type 11-like [K07293; EC 3.1.3.48]
NCK1 (101362290): cytoplasmic protein NCK1 [K07365]
101366680: tubulin alpha-3 chain [K07374]
101367064: tubulin alpha-1A chain isoform X3 [K07374]
101367253: tubulin alpha-3 chain-like [K07374]
101367544: tubulin alpha-1B chain-like isoform X2 [K07374]
101367842: tubulin alpha-1B chain [K07374]
101371240: tubulin alpha-8 chain [K07374]
TUBA8 (101372594): tubulin alpha-8 chain isoform X1 [K07374]
TUBAL3 (101379370): LOW QUALITY PROTEIN: tubulin alpha chain-like 3 [K07374]
TUBA4A (101379814): tubulin alpha-4A chain [K07374]
101380811: LOW QUALITY PROTEIN: tubulin alpha chain-like [K07374]
101362359: tubulin beta-2B chain-like isoform X1 [K07375]
TUBB (101365832): tubulin beta chain isoform X1 [K07375]
TUBB1 (101368983): tubulin beta-1 chain [K07375]
TUBB4B (101372661): tubulin beta-4B chain isoform X2 [K07375]
101378226: tubulin beta-7 chain-like isoform X1 [K07375]
101380807: tubulin beta-7 chain-like isoform X1 [K07375]
101381892: tubulin beta-3 chain [K07375]
TUBB6 (101385622): tubulin beta-6 chain isoform X1 [K07375]
TUBB4A (101385861): tubulin beta-4A chain isoform X2 [K07375]
TUBB2B (101386812): tubulin beta-2B chain isoform X1 [K07375]
ARHGEF12 (101372821): rho guanine nucleotide exchange factor 12 [K07532]
RAB1A (101380955): ras-related protein Rab-1A isoform X1 [K07874]
101365856: ADP-ribosylation factor 1-like [K07937]
101373860: ADP-ribosylation factor 2 [K07937]
ARF1 (101377983): ADP-ribosylation factor 1 [K07937]
ARF6 (101384359): ADP-ribosylation factor 6 [K07941]
EZR (101383755): ezrin isoform X1 [K08007]
LPAR5 (101377363): lysophosphatidic acid receptor 5 [K08390]
101386882: cytochrome c [K08738]
101386944: cytochrome c [K08738]
CXCL8 (101365039): interleukin-8 [K10030]
TLR4 (101371071): toll-like receptor 4 [K10160]
TLR5 (101363671): LOW QUALITY PROTEIN: toll-like receptor 5 [K10168]
MYH14 (101368559): myosin-14 isoform X1 [K10352]
MYH9 (101370600): myosin-9 isoform X2 [K10352]
MYH11 (101374528): myosin-11 isoform X2 [K10352]
MYH10 (101376422): myosin-10 isoform X2 [K10352]
MYO1G (101366350): unconventional myosin-Ig [K10356]
MYO1D (101372278): unconventional myosin-Id [K10356]
MYO1H (101372657): unconventional myosin-Ih [K10356]
MYO1A (101374594): unconventional myosin-Ia [K10356]
MYO1F (101376865): unconventional myosin-If [K10356]
MYO1B (101379368): unconventional myosin-Ib [K10356]
MYO1E (101382924): unconventional myosin-Ie [K10356]
MYO1C (101384519): unconventional myosin-Ic isoform X1 [K10356]
MYO5C (101362599): unconventional myosin-Vc [K10357]
MYO5A (101362897): unconventional myosin-Va isoform X1 [K10357]
MYO5B (101380619): unconventional myosin-Vb [K10357]
MYO6 (101377518): unconventional myosin-VI isoform X1 [K10358]
NUCLEOLIN (101371761): nucleolin isoform X2 [K11294]
ARHGEF1 (101377895): rho guanine nucleotide exchange factor 1 [K12330]
ARHGEF11 (101364107): rho guanine nucleotide exchange factor 11 [K12331]
MYO10 (101386018): unconventional myosin-X [K12559]
ARHGEF2 (101385607): Rho guanine nucleotide exchange factor 2 [K12791]
TAB3 (101383280): TGF-beta-activated kinase 1 and MAP3K7-binding protein 3 [K12793]
101381638: apoptosis-associated speck-like protein containing a CARD isoform X2 [K12799]
NLRP3 (101380612): NACHT, LRR and PYD domains-containing protein 3 isoform X1 [K12800]
NHERF1 (101370861): sodium/hydrogen exchange regulatory cofactor NHE-RF1 [K13365]
SEC24C (101365526): protein transport protein SEC24 [K14007]
SEC24D (101367948): protein transport protein SEC24 [K14007]
SEC24B (101374917): protein transport protein SEC24 [K14007]
SEC24A (101379342): protein transport protein SEC24 [K14007]
BAK1 (101380231): bcl-2 homologous antagonist/killer [K14021]
ACTR2 (101382123): actin-related protein 2 isoform X1 [K17260]
ROCK2 (101372971): rho-associated protein kinase 2 [K17388; EC 2.7.11.39]
CYTH1 (101367824): cytohesin [K18441]
CYTH2 (101378324): cytohesin [K18441]
CYTH3 (101379563): cytohesin [K18441]
CYTH4 (101385535): cytohesin [K18441]
ACTR3B (101366512): actin-related protein 3B isoform X1 [K18584]
ACTR3 (101367986): actin-related protein 3 isoform X1 [K18584]
WIPF1 (101372803): WAS/WASL-interacting protein [K19475]
WIPF2 (101382873): WAS/WASL-interacting protein [K19475]
NCK2 (101375416): cytoplasmic protein NCK2 [K19862]
BAIAP2L1 (101383733): BAI1-associated protein 2-like protein 1 [K20127]
TMED10 (101367541): p24 family protein delta-1 [K20352]
TMBIM6 (101363522): Bax inhibitor 1 [K21889]
WASL (101364407): neural Wiskott-Aldrich syndrome protein isoform X2 [K23612]
ABI1 (101366022): abl interactor 1 [K23649]
